Lipoprotein biosynthesis (N-acyl transfer) in Legionella antarctica

Class: Protein modification. Proteins placed by automatic annotation (unreviewed entries).

Member: apolipoprotein N-acyltransferase (EC 2.3.1.269). Genes: cutE (TUM19329_16470, A0A6F8T5P4)
  N-terminal S-1,2-diacyl-sn-glyceryl-L-cysteinyl-[lipoprotein] + a glycerophospholipid = N-acyl-S-1,2-diacyl-sn-glyceryl-L-cysteinyl-[lipoprotein] + a 2-acyl-sn-glycero-3-phospholipid + H(+) [RHEA:48228]
